MapMan bin: Protein translocation > chloroplast > inner envelope TIC translocation system
Species: Fragaria vesca
Database: MapMan bin assignment (PLAZA 5.0)
Identifier: 23.1.3
Parent bin: Protein translocation > chloroplast
Child terms with annotated genes: Protein translocation > chloroplast > inner envelope TIC translocation system > TIC-20 complex (4); Protein translocation > chloroplast > inner envelope TIC translocation system > translocation channel (Tic110) (1); Protein translocation > chloroplast > inner envelope TIC translocation system > co-chaperone (Tic40) (2); Protein translocation > chloroplast > inner envelope TIC translocation system > AAA-ATPase motor complex (7); Protein translocation > chloroplast > inner envelope TIC translocation system > redox regulon complex (7); Protein translocation > chloroplast > inner envelope TIC translocation system > regulatory factor (Tic22) (2); Protein translocation > chloroplast > inner envelope TIC translocation system > TOC-TIC interconnecting protein (Tic236) (1)

Protein translocation > chloroplast > inner envelope TIC translocation system > TIC-20 complex (4):
FvH4_6g44790 FvH4_3g29910 FvH4_2g39340 FvH4_6g10790

Protein translocation > chloroplast > inner envelope TIC translocation system > translocation channel (Tic110) (1):
FvH4_3g40080

Protein translocation > chloroplast > inner envelope TIC translocation system > co-chaperone (Tic40) (2):
FvH4_2g09382 FvH4_7g07530

Protein translocation > chloroplast > inner envelope TIC translocation system > AAA-ATPase motor complex (7):
- FvH4_c3g00160
- FvH4_6g45740
- FvH4_6g32150
- FvH4_6g09000
- FvH4_3g14760
- FvH4_5g14890
- FvH4_1g24180

Protein translocation > chloroplast > inner envelope TIC translocation system > redox regulon complex (7):
FvH4_5g02642, FvH4_7g29900, FvH4_2g07870, FvH4_2g41330, FvH4_5g02643, FvH4_5g02641, FvH4_5g02640

Protein translocation > chloroplast > inner envelope TIC translocation system > regulatory factor (Tic22) (2):
FvH4_4g12880 FvH4_2g34490

Protein translocation > chloroplast > inner envelope TIC translocation system > TOC-TIC interconnecting protein (Tic236) (1):
FvH4_2g30180
